L-proline degradation into L-glutamate in Denitrobaculum tricleocarpae

Class: Amino-acid degradation. Proteins placed by automatic annotation (unreviewed entries).

Sub-pathway: L-glutamate from L-proline
Step 2 of 2: L-glutamate gamma-semialdehyde dehydrogenase (EC 1.2.1.88); proline dehydrogenase (EC 1.5.5.2). Genes: putA (FKG95_07335, A0A545TXU5)
  L-glutamate 5-semialdehyde + NAD(+) + H2O = L-glutamate + NADH + 2 H(+) [RHEA:30235]
  L-proline + a quinone = (S)-1-pyrroline-5-carboxylate + a quinol + H(+) [RHEA:23784]
